# Cell cycle organisation > mitosis and meiosis > meiotic recombination > meiotic crossover > class II interference-insensitive crossover pathway > MUS81-independent pathway > crosslink repair helicase (HRQ1)

Organism: Hordeum vulgare
Source: MapMan bin assignment (PLAZA 5.0)

Genes assigned to this bin (2):
- Horvu_MOREX_2H01G216900
- Horvu_MOREX_4H01G485900

Identifier: 13.3.5.5.2.2.3
Parent bin: Cell cycle organisation > mitosis and meiosis > meiotic recombination > meiotic crossover > class II interference-insensitive crossover pathway > MUS81-independent pathway
